Tricarboxylic acid cycle in Cedecea neteri

Class: Carbohydrate metabolism. Proteins placed by automatic annotation (unreviewed entries).

Sub-pathway: succinate from succinyl-CoA (ligase route)
Step 1 of 1: succinate--CoA ligase (ADP-forming) (EC 6.2.1.5); succinate--CoA ligase (GDP-forming) (EC 6.2.1.4). Genes: sucC (JT31_06205, A0A089PV42), sucD (JT31_06200, A0A089PZ08)
  succinate + ATP + CoA = succinyl-CoA + ADP + phosphate [RHEA:17661]
  GTP + succinate + CoA = succinyl-CoA + GDP + phosphate [RHEA:22120]

Sub-pathway: fumarate from succinate (eukaryal route)
Step 1 of 1: succinate dehydrogenase (EC 1.3.5.1). Genes: sdhA (JT31_06225, A0A089PZ14)
  a quinone + succinate = fumarate + a quinol [RHEA:40523]

Sub-pathway: (S)-malate from fumarate
Step 1 of 1: fumarate hydratase (EC 4.2.1.2). Genes: fumC (JT31_02995, A0A089PXD8)
  (S)-malate = fumarate + H2O [RHEA:12460]

Sub-pathway: oxaloacetate from (S)-malate (quinone route)
Step 1 of 1: malate dehydrogenase (quinone) (EC 1.1.5.4). Genes: mqo (JT31_22345, A0A089Q4J5)
  (S)-malate + a quinone = a quinol + oxaloacetate [RHEA:46012]

Sub-pathway: isocitrate from oxaloacetate
Step 1 of 2: citrate synthase (unknown stereospecificity) (EC 2.3.3.16); citrate (Si)-synthase (EC 2.3.3.1). Genes: gltA (JT31_06240, A0A089Q120)
  oxaloacetate + acetyl-CoA + H2O = citrate + CoA + H(+) [RHEA:16845]
Step 2 of 2: aconitate hydratase (EC 4.2.1.3). Genes: JT31_00125 (A0A089PSV9)
  citrate = D-threo-isocitrate [RHEA:10336]
Step 2 of 2: aconitate hydratase (EC 4.2.1.3); 2-methylisocitrate dehydratase (EC 4.2.1.99). Genes: JT31_08655 (A0A089PWE2)
  citrate = D-threo-isocitrate [RHEA:10336]
  (2S,3R)-3-hydroxybutane-1,2,3-tricarboxylate = 2-methyl-cis-aconitate + H2O [RHEA:17941]

Not placed at a step:
Other members. Genes: sdhD (JT31_06230, A0A089PV46)
